Organism: Homo sapiens
Evidence: text mining, prediction, high-throughput screens or automatic expansion of pathway diagrams; not curated as such by hand

Text-mined or predicted regulation:
Transcription factors without a cited paper, each regulates transcription of [this gene product]: E2F4 [PAZAR, DoRothEA confidence D]; ELK4, GABPA [ENCODE-proximal]

Target: KBTBD4
Identifier: Q9NVX7
Protein name: Kelch repeat and BTB domain-containing protein 4